A KEGG organism pathway
Organism: Glutamicibacter arilaitensis (Prokaryotes > Bacteria > Actinomycetota > Glutamicibacter)
Derived from the reference map by orthology, which does not show that the pathway is active here.

Genes:
ddl (AARI_14400): D-alanine--D-alanine ligase [K01921; EC 6.3.2.4]
alr (AARI_23060): alanine racemase [K01775; EC 5.1.1.1]
murF (AARI_20780): UDP-N-acetylmuramoyl-tripeptide--D-alanyl-D-alanine ligase [K01929; EC 6.3.2.10]
mraY (AARI_20770): phospho-N-acetylmuramoyl-pentapeptide-transferas e [K01000; EC 2.7.8.13]
murG (AARI_20740): undecaprenyldiphospho-muramoylpentapeptide beta-N-acetylglucosaminyltransferase [K02563; EC 2.4.1.227]
AARI_13510: putative D-alanyl-D-alanine carboxypeptidase [K07260; EC 3.4.17.14]
AARI_25570: putative D-alanyl-D-alanine carboxypeptidase [K07260; EC 3.4.17.14]
AARI_27340: conserved hypothetical membrane protein [K18353]

This pathway is Vancomycin resistance - Glutamicibacter arilaitensis.
KEGG pathway aai01502
Class: Human Diseases > Drug resistance: antimicrobial

Vancomycin (VCM) is a glycopeptide antibiotic agent that inhibits the synthesis of peptidolgycan in the production of bacterial cell walls. It is active in most Gram-positive bacteria and acts by binding to the D-Ala-D-Ala C-terminus of pentapeptide, thus blocking the addition of subunits to the peptidoglycan backbone. The resistance to VCM was first described among enterococci in the late 1980s in Europe. Subsequently, vancomycin-resistant enteococci (VRE) have been observed in many countries. The genes encoding resistance are carried on plasmids that can tranfer themselves from cell to cell and on tranponsons that can jump from plamids to the chromosome. Up to now, at least six resistance operon types are characterized, namely VanA, VanB, VanC, VanD, VanE and VanG. The VanA and VanB operons are detected on plasmids or in the chromosome, whereas the rest are found in the chromosome. In addition, Streptomyces, which is non-pathogenic, non-glycopeptide-producing actinomycete, also shows high-level resistance to VCM. In Streptomyces, novel genes (vanK and vanJ) are characterized with no counterparts found in the resistance clusters of pathogenic bacteria. The expression of vancomycin resistance pathway is induced by the VanS-VanR two component system, and D-Ala-D-Lac or D-Ala-D-Ser dipsipeptides are formed in place of D-Ala-D-Ala dipeptide. Thus, VCM cannot bind to pentadepsipeptide[D-Lac] or pentadepsipeptide[D-Ser]. The D-Ala-D-Lac variation shows high levels of resistance to VCM, especially in VanA type, wheras the D-Ala-D-Ser variation shows low levels of resistance. The modified pepidoglycan can interact with cross-linking enzymes (PBPs), thus cell wall is successfully formed.
